Methylglyoxal degradation in Methylocystis parvus

Class: Secondary metabolite metabolism. Proteins placed by automatic annotation (unreviewed entries).

Sub-pathway: (R)-lactate from methylglyoxal
Step 2 of 2: hydroxyacylglutathione hydrolase (EC 3.1.2.6). Genes: gloB (F7D14_03560, A0A6B8M3E8)
  an S-(2-hydroxyacyl)glutathione + H2O = a 2-hydroxy carboxylate + glutathione + H(+) [RHEA:21864]
